A KEGG organism pathway
Organism: Macrobrachium nipponense (oriental river prawn) (Eukaryotes > Animals > other Arthropods > Crustaceans)
Genes are placed on KEGG's reference pathway by orthology. The organism may not use every step.

Reaction sequence 1:
1) (Glc)3 (GlcNAc)2 (Man)9 (Asn)1 => (Glc)2 (GlcNAc)2 (Man)9 (Asn)1. H2O + G00009 <=> beta-D-Glucose + G00171 (R05979, EC 3.2.1.106). Catalysed by mannosyl-oligosaccharide glucosidase: GCS1 (135214408).
2) (Glc)2 (GlcNAc)2 (Man)9 (Asn)1 => (Glc)1 (GlcNAc)2 (Man)9 (Asn)1. H2O + G00171 <=> D-Glucose + G00010 (R05980, EC 3.2.1.207). Catalysed by mannosyl-oligosaccharide alpha-1,3-glucosidase: GCS2alpha (135224663).
3) (Glc)1 (GlcNAc)2 (Man)9 (Asn)1 => (GlcNAc)2 (Man)9 (Asn)1. H2O + G00010 <=> D-Glucose + G00011 (R05981, EC 3.2.1.207). Catalysed by mannosyl-oligosaccharide alpha-1,3-glucosidase: GCS2alpha.
4) (GlcNAc)2 (Man)9 (Asn)1 => (GlcNAc)2 (Man)8 (Asn)1. H2O + G00011 <=> D-Mannose + G10694 (R06722, EC 3.2.1.209). Catalysed by endoplasmic reticulum Man9GlcNAc2 1,2-alpha-mannosidase: alpha-Man-Ib (135219666).
5) (GlcNAc)2 (Man)8 (Asn)1 => (GlcNAc)2 (Man)5 (Asn)1. G10694 + 3 H2O <=> G00012 + 3 D-Mannose (R12479, EC 3.2.1.113). Catalysed by mannosyl-oligosaccharide alpha-1,2-mannosidase: alpha-Man-Ia (135207568), 135209477.

Reaction sequence 2:
1) Dolichyl phosphate => N-Acetyl-D-glucosaminyldiphosphodolichol. UDP-N-acetyl-alpha-D-glucosamine + Dolichyl phosphate <=> UMP + N-Acetyl-D-glucosaminyldiphosphodolichol (R05969, EC 2.7.8.15). Catalysed by UDP-N-acetylglucosamine--dolichyl-phosphate N-acetylglucosaminephosphotransferase: Alg7 (135199438).
2) N-Acetyl-D-glucosaminyldiphosphodolichol => N,N'-Chitobiosyldiphosphodolichol. UDP-N-acetyl-D-glucosamine + N-Acetyl-D-glucosaminyldiphosphodolichol <=> UDP + N,N'-Chitobiosyldiphosphodolichol (R05970, EC 2.4.1.141). Catalysed by beta-1,4-N-acetylglucosaminyltransferase: Alg13 (135208303).
3) N,N'-Chitobiosyldiphosphodolichol => (GlcNAc)2 (Man)1 (PP-Dol)1. GDP-D-mannose + N,N'-Chitobiosyldiphosphodolichol <=> GDP + G00003 (R05972, EC 2.4.1.142). Catalysed by beta-1,4-mannosyltransferase: Alg1 (135214719).
4) (GlcNAc)2 (Man)1 (PP-Dol)1 => (GlcNAc)2 (Man)2 (PP-Dol)1. GDP-D-mannose + G00003 <=> GDP + G00004 (R05973, EC 2.4.1.132). Catalysed by alpha-1,3/alpha-1,6-mannosyltransferase: Alg2 (135224633).
5) (GlcNAc)2 (Man)2 (PP-Dol)1 => (GlcNAc)2 (Man)3 (PP-Dol)1. GDP-D-mannose + G00004 <=> GDP + G00005 (R06238, EC 2.4.1.257). Catalysed by alpha-1,3/alpha-1,6-mannosyltransferase: Alg2.
6) (GlcNAc)2 (Man)3 (PP-Dol)1 => (GlcNAc)2 (Man)4 (PP-Dol)1. G00005 + GDP-D-mannose <=> G10526 + GDP (R06127, EC 2.4.1.131). Catalysed by alpha-1,2-mannosyltransferase: Alg11 (135206932).
7) (GlcNAc)2 (Man)4 (PP-Dol)1 => (GlcNAc)2 (Man)5 (PP-Dol)1. G10526 + GDP-D-mannose <=> G00006 + GDP (R06128, EC 2.4.1.131). Catalysed by alpha-1,2-mannosyltransferase: Alg11.
8) (GlcNAc)2 (Man)5 (PP-Dol)1 => (GlcNAc)2 (Man)6 (PP-Dol)1. Dolichyl phosphate D-mannose + G00006 <=> Dolichyl phosphate + G10595 (R06258, EC 2.4.1.258). Catalysed by alpha-1,3-mannosyltransferase: Alg3 (135213647).
9) (GlcNAc)2 (Man)6 (PP-Dol)1 => (GlcNAc)2 (Man)7 (PP-Dol)1. Dolichyl phosphate D-mannose + G10595 <=> Dolichyl phosphate + G10596 (R06259, EC 2.4.1.259). Catalysed by alpha-1,2-mannosyltransferase: Alg9 (135204595).
10) (GlcNAc)2 (Man)7 (PP-Dol)1 => (GlcNAc)2 (Man)8 (PP-Dol)1. Dolichyl phosphate D-mannose + G10596 <=> Dolichyl phosphate + G10597 (R06260, EC 2.4.1.260). Catalysed by alpha-1,6-mannosyltransferase: 135215886.
11) (GlcNAc)2 (Man)8 (PP-Dol)1 => (GlcNAc)2 (Man)9 (PP-Dol)1. Dolichyl phosphate D-mannose + G10597 <=> Dolichyl phosphate + G00007 (R06261, EC 2.4.1.261). Catalysed by alpha-1,2-mannosyltransferase: Alg9.
12) From the substrate of step 1: Dolichyl phosphate => Dolichyl beta-D-glucosyl phosphate. UDP-glucose + Dolichyl phosphate <=> UDP + Dolichyl beta-D-glucosyl phosphate (R01005, EC 2.4.1.117). Catalysed by dolichyl-phosphate beta-glucosyltransferase: wol (135220544).
13) Dolichyl beta-D-glucosyl phosphate + (GlcNAc)2 (Man)9 (PP-Dol)1 => (Glc)1 (GlcNAc)2 (Man)9 (PP-Dol)1. Dolichyl D-glucosyl phosphate + G00007 <=> Dolichyl phosphate + G10598 (R06262, EC 2.4.1.267). Catalysed by alpha-1,3-glucosyltransferase: gny (135209170).
14) (Glc)1 (GlcNAc)2 (Man)9 (PP-Dol)1 => (Glc)2 (GlcNAc)2 (Man)9 (PP-Dol)1. Dolichyl D-glucosyl phosphate + G10598 <=> Dolichyl phosphate + G10599 (R06263, EC 2.4.1.265). Catalysed by alpha-1,3-glucosyltransferase: xit (135207287).
15) (Glc)2 (GlcNAc)2 (Man)9 (PP-Dol)1 => (Glc)3 (GlcNAc)2 (Man)9 (PP-Dol)1. Dolichyl D-glucosyl phosphate + G10599 <=> Dolichyl phosphate + G00008 (R06264, EC 2.4.1.256). Catalysed by alpha-1,2-glucosyltransferase: Alg10 (135208836).

Reaction sequence 3 (genes listed for only part of it):
1) (GlcNAc)3 (Man)5 (Asn)1 => (GlcNAc)3 (Man)3 (Asn)1. G00013 + 2 H2O <=> G00014 + 2 alpha-D-Mannose (R05984, EC 3.2.1.114). Catalysed by alpha-mannosidase II: 135195825.
2) (GlcNAc)3 (Man)3 (Asn)1 => (GlcNAc)4 (Man)3 (Asn)1. UDP-N-acetyl-D-glucosamine + G00014 <=> UDP + G00015 (R05985, EC 2.4.1.143). Catalysed by alpha-1,6-mannosyl-glycoprotein beta-1,2-N-acetylglucosaminyltransferase: 135218983, 135197071, 135212291.
3) (GlcNAc)4 (Man)3 (Asn)1 => (GlcNAc)5 (Man)3 (Asn)1. UDP-N-acetyl-D-glucosamine + G00015 <=> UDP + G00019 (R05986, EC 2.4.1.144). Catalysed by beta-1,4-mannosyl-glycoprotein beta-1,4-N-acetylglucosaminyltransferase: 135203063, 135217461.
4) From the product of step 2: (GlcNAc)4 (Man)3 (Asn)1 => (GlcNAc)5 (Man)3 (Asn)1. UDP-N-acetyl-D-glucosamine + G00015 <=> UDP + G00020 (R05987, EC 2.4.1.145). Catalysed by alpha-1,3-mannosylglycoprotein beta-1,4-N-acetylglucosaminyltransferase A/B: Mgat4a (135213818), 135223039.
5) (GlcNAc)5 (Man)3 (Asn)1 => (GlcNAc)6 (Man)3 (Asn)1. Reaction R05991. No gene is listed for this step.
6) (GlcNAc)6 (Man)3 (Asn)1 => (GlcNAc)7 (Man)3 (Asn)1. UDP-N-acetyl-D-glucosamine + G00021 <=> UDP + G00022 (R05992, EC 2.4.1.201). Catalysed by alpha-1,3-mannosylglycoprotein beta-1,4-N-acetylglucosaminyltransferase C: 135222602, 135223038.
7) From the product of step 2: (GlcNAc)4 (Man)3 (Asn)1 => Core fucose. GDP-L-fucose + G00015 <=> GDP + Core fucose (R05988, EC 2.4.1.68). Catalysed by glycoprotein 6-alpha-L-fucosyltransferase: FucT6 (135222075).
8) Core fucose => (Gal)2 (GlcNAc)4 (LFuc)1 (Man)3 (Asn)1. Reaction R05989. No gene is listed for this step.
9) (Gal)2 (GlcNAc)4 (LFuc)1 (Man)3 (Asn)1 => DS 3. Reaction R05990. No gene is listed for this step.

Further reactions:
* (Glc)3 (GlcNAc)2 (Man)9 (PP-Dol)1 + Protein asparagine => Dolichyl diphosphate + (Glc)3 (GlcNAc)2 (Man)9 (Asn)1. Protein asparagine + G00008 <=> Dolichyl diphosphate + G00009 (R05976, EC 2.4.99.18). Catalysed by dolichyl-diphosphooligosaccharide---protein glycosyltransferase: Stt3A (135206191), Stt3B (135198170); dolichyl-diphosphooligosaccharide---protein glycosyltransferase subunit 1 (ribophorin I): 135202603, 135202604; dolichyl-diphosphooligosaccharide---protein glycosyltransferase subunit 2 (ribophorin II): OstDelta (135203157); dolichyl-diphosphooligosaccharide---protein glycosyltransferase subunit DAD1/OST2: Dad1 (135195009); dolichyl-diphosphooligosaccharide---protein glycosyltransferase subunit DDOST/WBP1: Ost48 (135204864); dolichyl-diphosphooligosaccharide---protein glycosyltransferase subunit MAGT1/TUSC3: Ostgamma (135200758); oligosaccharyltransferase complex subunit OSTC: 135215803; transmembrane protein 258: kud (135212705).
* Dolichol => Dolichyl phosphate. CTP + Dolichol <=> CDP + Dolichyl phosphate (R01018, EC 2.7.1.108). Catalysed by dolichol kinase: Dolk (135225738).
* GDP-mannose + Dolichyl phosphate => Dolichyl phosphate D-mannose. GDP-mannose + Dolichyl phosphate <=> GDP + Dolichyl phosphate D-mannose (R01009, EC 2.4.1.83). Catalysed by dolichol-phosphate mannosyltransferase: Dpm1 (135206752); dolichol-phosphate mannosyltransferase subunit 3: Dpm3 (135222983).
* (GlcNAc)2 (Man)5 (Asn)1 => (GlcNAc)3 (Man)5 (Asn)1. UDP-N-acetyl-D-glucosamine + G00012 <=> UDP + G00013 (R05983, EC 2.4.1.101). Catalysed by alpha-1,3-mannosyl-glycoprotein beta-1,2-N-acetylglucosaminyltransferase: 135219535.
* Dolichyl diphosphate => Dolichyl phosphate. Dolichyl diphosphate + H2O <=> Dolichyl phosphate + Orthophosphate (R01004, EC 3.6.1.43). Catalysed by dolichyldiphosphatase: 135222873.
* Polyprenol => Dolichol. Dolichol + NADP+ <=> Polyprenol + NADPH + H+ (R12299, EC 1.3.1.94). Catalysed by 3-oxo-5-alpha-steroid 4-dehydrogenase 3 / polyprenol reductase: 135213625.
* ditrans,polycis-Polyprenal => Dolichal. Dolichal + NADP+ <=> ditrans,polycis-Polyprenal + NADPH + H+ (R13444, EC 1.3.1.94). Catalysed by 3-oxo-5-alpha-steroid 4-dehydrogenase 3 / polyprenol reductase: 135213625.

Interactions and regulation (reference wiring, genes placed by orthology):
* Key: -> activation, -| inhibition, => induced expression, =| repressed expression, --- binding, -+- dissociation, ..> indirect effect, -/- lost interaction, ... state change.
* alpha-Man-Ib is linked to alpha-Man-Ia/135209477 [MAN1A_C] (relation type not given)
* alpha-Man-Ia/135209477 [MAN1A_C] is linked to 135219535 [MGAT1] (relation type not given)

This pathway is N-Glycan biosynthesis - Macrobrachium nipponense (oriental river prawn).
KEGG pathway mnz00510
Class: Metabolism > Glycan biosynthesis and metabolism

N-glycans or asparagine-linked glycans are major constituents of glycoproteins in eukaryotes. N-glycans are covalently attached to asparagine with the consensus sequence of Asn-X-Ser/Thr by an N-glycosidic bond, GlcNAc b1- Asn. Biosynthesis of N-glycans begins on the cytoplasmic face of the ER membrane with the transferase reaction of UDP-GlcNAc and the lipid-like precursor P-Dol (dolichol phosphate) to generate GlcNAc a1- PP-Dol. After sequential addition of monosaccharides by ALG glycosyltransferases, the N-glycan precursor is attached by the OST (oligosaccharyltransferase) complex to the polypeptide chain that is being synthesized and translocated through the ER membrane. The protein-bound N-glycan precursor is subsequently trimmed, extended, and modified in the ER and Golgi by a complex series of reactions catalyzed by membrane-bound glycosidases and glycosyltransferases. N-glycans thus synthesized are classified into three types: high-mannose type, complex type, and hybrid type. Defects in N-glycan biosynthesis lead to a variety of human diseases known as congenital disorders of glycosylation.

Modules complete in this genome:
* N-glycosylation by oligosaccharyltransferase (M00072)
* N-glycan precursor trimming (M00073)
